Reactions with no subsystem in Altererythrobacter dongtanensis KCTC 22672
Subsystem of EMBL GEMs Altererythrobacter dongtanensis KCTC 22672, a genome-scale metabolic model of Altererythrobacter dongtanensis KCTC 22672. It holds 18 reactions and 11 genes.

1. 3 hydroxyacyl CoA dehydratase  3 hydroxydodecanoyl CoA
   (S)-3-Hydroxydodecanoyl-CoA ⇌ H2O + Trans Dodec 2 enoyl CoA  (cytosol)
   Genes: WP_067681621.1

2. NAD(P)H-flavin oxidoreductase, EC 1.5.1.39
   Reduced FMN + Nicotinamide adenine dinucleotide phosphate → FMN + H+ + Nicotinamide adenine dinucleotide phosphate - reduced  (cytosol)
   Genes: WP_067674739.1

3. Glutaredoxin reductase, EC 1.8.4.2
   Glutaredoxin (oxidized) + 2 Reduced glutathione → Glutaredoxin (reduced) + Oxidized glutathione  (cytosol)
   Genes: WP_067677017.1 or WP_084001798.1

4. 3 hydroxyacyl CoA dehydrogenase  acetoacetyl CoA
   Acetoacetyl-CoA + H+ + Nicotinamide adenine dinucleotide - reduced ⇌ Nicotinamide adenine dinucleotide + S 3 Hydroxybutyryl CoA  (cytosol)
   Genes: WP_067675149.1

5. 3 hydroxyacyl CoA dehydratase  3 hydroxybutanoyl CoA
   S 3 Hydroxybutyryl CoA ⇌ Crotonoyl-CoA + H2O  (cytosol)
   Genes: WP_067681621.1

6. IMP cyclohydrolase, EC 3.5.4.10
   5-Formamido-1-(5-phospho-D-ribosyl)imidazole-4-carboxamide → H2O + IMP  (cytosol)
   Genes: WP_067676298.1

7. 3-ketoacyl-CoA thiolase, EC 2.3.1.9
   3-Oxohexanoyl-CoA + Coenzyme A → Acetyl-CoA + Butanoyl-CoA  (cytosol)
   Genes: WP_067679967.1 or WP_067681457.1

8. 3-ketoacyl-CoA thiolase, EC 2.3.1.9
   3-Oxooctanoyl-CoA + Coenzyme A → Acetyl-CoA + Hexanoyl-CoA (n-C6:0CoA)  (cytosol)
   Genes: WP_067681457.1

9. 3-ketoacyl-CoA thiolase, EC 2.3.1.9
   3-Oxodecanoyl-CoA + Coenzyme A → Acetyl-CoA + Octanoyl-CoA (n-C8:0CoA)  (cytosol)
   Genes: WP_067681457.1

10. 3-ketoacyl-CoA thiolase, EC 2.3.1.9
   3-Oxododecanoyl-CoA + Coenzyme A → Acetyl-CoA + Decanoyl-CoA (n-C10:0CoA)  (cytosol)
   Genes: WP_067681457.1

11. 3-ketoacyl-CoA thiolase, EC 2.3.1.9
   3-Oxotetradecanoyl-CoA + Coenzyme A → Acetyl-CoA + Dodecanoyl-CoA (n-C12:0CoA)  (cytosol)
   Genes: WP_067681457.1

12. 3-ketoacyl-CoA thiolase, EC 2.3.1.9
   3-Oxohexadecanoyl-CoA + Coenzyme A → Acetyl-CoA + Tetradecanoyl-CoA (n-C14:0CoA)  (cytosol)
   Genes: WP_067681457.1

13. OP4ENH3, EC 4.2.1.80
   H2O + 2-Oxopent-4-enoate → 4-Hydroxy-2-oxopentanoate  (cytosol)

14. HOPNTAL3, EC 4.1.3.39
   4-Hydroxy-2-oxopentanoate → Acetaldehyde + Pyruvate  (cytosol)

15. L-alanine dehydrogenase, EC 1.4.1.1
   H+ + Nicotinamide adenine dinucleotide - reduced + Ammonium + Pyruvate → L-Alanine + H2O + Nicotinamide adenine dinucleotide  (cytosol)
   Genes: WP_067676484.1

16. Biomass reaction
   0.000215957 10-Formyltetrahydrofolate + 0.497466 L-Alanine + 0.000215957 S-Adenosyl-L-methionine + 0.286451 L-Arginine + 0.233442 L-Asparagine + 0.233442 L-Aspartate + 52.4155 ATP + 0.00504062 Calcium + 0.00504062 Chloride + 0.000557809 Coenzyme A + 9.68419e-05 Co2+ + 0.129292 CTP + 0.000686609 Cu2+ + 0.0886878 L-Cysteine + 0.0253397 DATP + 0.0261638 DCTP + 0.0261638 DGTP + 0.0253397 DTTP + 0.000215957 Flavin adenine dinucleotide oxidized + 0.00650293 Fe2+ + 0.00756142 Fe3+ + 0.254849 L-Glutamine + 0.254849 L-Glutamate + 0.59329 Glycine + 0.208303 GTP + 47.0666 H2O + 0.0917461 L-Histidine + 0.281354 L-Isoleucine + 0.189029 Potassium + 0.436303 L-Leucine + 0.332324 L-Lysine + 0.148832 L-Methionine + 0.00840103 Magnesium + 0.000215957 5,10-Methylenetetrahydrofolate + 0.000669178 Mn2+ + 9.68419e-05 Menaquinol 8 + 0.00177318 Nicotinamide adenine dinucleotide + 0.000432883 Nicotinamide adenine dinucleotide phosphate + 0.179414 L-Phenylalanine + 0.214074 L-Proline + 0.000215957 Pyridoxal 5'-phosphate + 0.000215957 Riboflavin + 0.208977 L-Serine + 0.004201 Sulfate + 0.000215957 5,6,7,8-Tetrahydrofolate + 0.000215957 Thiamine diphosphate + 0.245675 L-Threonine + 0.0550478 L-Tryptophan + 0.133541 L-Tyrosine + 0.0968419 Undecaprenyl-diphospho-N-acetylmuramoyl-(N-acetylglucosamine)-L-ala-D-glu-meso-2,6-diaminopimeloyl-D-ala-D-ala + 0.139553 UTP + 0.409798 L-Valine + 0.000330231 Zinc → 52.2462 ADP + 52.2462 H+ + 52.242 Phosphate + 0.749462 Diphosphate  (cytosol)

17. Phosphoglycerate kinase
   3-Phospho-D-glyceroyl phosphate + ADP ⇌ 3-Phospho-D-glycerate + ATP  (cytosol)
   Genes: WP_067679398.1

18. Succinyldiaminopimelate transaminase, EC 2.6.1.17
   L-Glutamate + N-Succinyl-2-L-amino-6-oxoheptanedioate → 2-Oxoglutarate + N-Succinyl-LL-2,6-diaminoheptanedioate  (cytosol)
   Genes: WP_067675316.1

Genes: WP_067676484.1, WP_067681621.1, WP_067674739.1, WP_067677017.1, WP_084001798.1, WP_067675149.1, WP_067676298.1, WP_067679967.1, WP_067681457.1, WP_067679398.1, WP_067675316.1